Organism: Nitrosomonas stercoris. Proteins placed by automatic annotation (unreviewed entries).

Member: preQ1 synthase (EC 1.7.1.13). Genes: queF (Nstercoris_01304, A0A4Y1YLN5)
  7-aminomethyl-7-carbaguanine + 2 NADP(+) = 7-cyano-7-carbaguanine + 2 NADPH + 3 H(+) [RHEA:13409]
Member: tRNA-guanosine(34) preQ1 transglycosylase (EC 2.4.2.29). Genes: tgt (Nstercoris_01497, A0A4Y1YSE0)
  7-aminomethyl-7-carbaguanine + guanosine(34) in tRNA = 7-aminomethyl-7-carbaguanosine(34) in tRNA + guanine [RHEA:24104]
Member: S-adenosylmethionine:tRNA ribosyltransferase-isomerase (EC 2.4.99.17). Genes: queA (Nstercoris_01498, A0A4Y1YMA1)
  7-aminomethyl-7-carbaguanosine(34) in tRNA + S-adenosyl-L-methionine = epoxyqueuosine(34) in tRNA + adenine + L-methionine + 2 H(+) [RHEA:32155]
Member: epoxyqueuosine reductase (EC 1.17.99.6). Genes: queH (Nstercoris_00229, A0A4Y1YLV4)
  epoxyqueuosine(34) in tRNA + AH2 = queuosine(34) in tRNA + A + H2O [RHEA:32159]

Pathway: tRNA-queuosine biosynthesis (trna modification) in Nitrosomonas stercoris.
